A KEGG organism pathway
Organism: Pandoraea thiooxydans (Prokaryotes > Bacteria > Betaproteobacteria > Pandoraea)
Projected from a reference pathway through KEGG orthologs, so not all of it need apply to this organism.

## Reactions
- 3-[(3aS,4S,5R,7aS)-5-Hydroxy-7a-methyl-1-oxooctahydro-1H-inden-4-yl]-3-oxopropanoyl-CoA => Acetyl-CoA + (3aS,4S,5R,7aS)-5-Hydroxy-7a-methyl-1-oxooctahydro-1H-indene-4-carboxyl-CoA. 3-[(3aS,4S,5R,7aS)-5-Hydroxy-7a-methyl-1-oxooctahydro-1H-inden-4-yl]-3-oxopropanoyl-CoA + CoA <=> (3aS,4S,5R,7aS)-5-Hydroxy-7a-methyl-1-oxooctahydro-1H-indene-4-carboxyl-CoA + Acetyl-CoA (R13479, EC 2.3.1.16). Catalysed by acetyl-CoA acyltransferase: ABW99_06330, ABW99_13805.
- 9-Carboxy-6-methyl-3,7-dioxononanoyl-CoA => Acetyl-CoA + 7-Carboxy-4-methyl-5-oxoheptanoyl-CoA. 9-Carboxy-6-methyl-3,7-dioxononanoyl-CoA + CoA <=> 7-Carboxy-4-methyl-5-oxoheptanoyl-CoA + Acetyl-CoA (R13483, EC 2.3.1.16). Catalysed by acetyl-CoA acyltransferase: ABW99_06330, ABW99_13805.
- (25R)-3-Oxocholest-4-en-26-oyl-CoA <=> (25S)-3-Oxocholest-4-en-26-oyl-CoA (R13462, EC 5.1.99.4). Catalysed by alpha-methylacyl-CoA racemase: ABW99_10785.
- 3,24-Dioxocholest-4-en-26-oyl-CoA => Propanoyl-CoA + 3-Oxochol-4-en-24-oyl-CoA. 3,24-Dioxocholest-4-en-26-oyl-CoA + CoA <=> 3-Oxochol-4-en-24-oyl-CoA + Propanoyl-CoA (R13467, EC 2.3.1.16). Catalysed by acetyl-CoA acyltransferase: ABW99_06330, ABW99_13805.
- 3,22-Dioxochol-4-en-24-oyl-CoA => Acetyl-CoA + 3-Oxopregnene-20-carboxyl-CoA. 3,22-Dioxochol-4-en-24-oyl-CoA + CoA <=> 3-Oxopregnene-20-carboxyl-CoA + Acetyl-CoA (R13471, EC 2.3.1.16). Catalysed by acetyl-CoA acyltransferase: ABW99_06330, ABW99_13805.

The pathway described above: Steroid degradation - Pandoraea thiooxydans
KEGG pathway ptx00984
Class: Metabolism > Xenobiotics biodegradation and metabolism
